Organism: Cryobacterium frigoriphilum. Proteins placed by automatic annotation (unreviewed entries).

Sub-pathway: L-seryl-tRNA(Sec) from L-serine and tRNA(Sec)
Step 1 of 1: serine--tRNA ligase (EC 6.1.1.11). Genes: serS (E3T55_17320, A0A4R8ZUD3)
  tRNA(Sec) + L-serine + ATP = L-seryl-tRNA(Sec) + AMP + diphosphate + H(+) [RHEA:42580]
  tRNA(Ser) + L-serine + ATP = L-seryl-tRNA(Ser) + AMP + diphosphate + H(+) [RHEA:12292]

Pathway: selenocysteinyl-tRNA(Sec) biosynthesis (aminoacyl-trna biosynthesis) in Cryobacterium frigoriphilum.
